Organism: Schrenkiella parvula
Source: MapMan bin assignment (PLAZA 5.0)

Genes assigned to this bin (1):
- Sp3g33270

MapMan bin: Vesicle trafficking > post-Golgi trafficking > vesicle tethering > Golgin-mediated tethering > golgin (GC1)
Identifier: 22.3.4.10.3
Parent bin: Vesicle trafficking > post-Golgi trafficking > vesicle tethering > Golgin-mediated tethering
